Pathway: Cyanoamino acid metabolism - Sphingomonas cannabina
KEGG pathway scab00460
Organism: Sphingomonas cannabina (Prokaryotes > Bacteria > Alphaproteobacteria > Sphingomonas)
Projected from a reference pathway through KEGG orthologs, so not all of it need apply to this organism.
Class: Metabolism > Metabolism of other amino acids

## Reactions
- L-Asparagine => L-Aspartate. L-Asparagine + H2O <=> L-Aspartate + Ammonia (R00485, EC 3.5.1.1). Catalysed by L-asparaginase / beta-aspartyl-peptidase: LZK98_05760.
- 3-Cyano-L-alanine => gamma-Glutamyl-beta-cyanoalanine. 3-Cyano-L-alanine + L-Glutamate <=> gamma-Glutamyl-beta-cyanoalanine + H2O (R03970, EC 2.3.2.2). Catalysed by gamma-glutamyltranspeptidase / glutathione hydrolase: ggt (LZK98_07800), LZK98_19315.
- 3-Aminopropiononitrile => gamma-Glutamyl-beta-aminopropiononitrile. 3-Aminopropiononitrile + L-Glutamate <=> gamma-Glutamyl-beta-aminopropiononitrile + H2O (R03971, EC 2.3.2.2). Catalysed by gamma-glutamyltranspeptidase / glutathione hydrolase: ggt, LZK98_19315.
- Dhurrin => (S)-4-Hydroxymandelonitrile. Dhurrin + H2O <=> (S)-4-Hydroxymandelonitrile + beta-D-Glucose (R10035, EC 3.2.1.21). Catalysed by beta-glucosidase: LZK98_03830, LZK98_13855, LZK98_14205, LZK98_14710, LZK98_15060, LZK98_15065, LZK98_16945.
- Glycine <=> L-Serine. 5,10-Methylenetetrahydrofolate + Glycine + H2O <=> Tetrahydrofolate + L-Serine (R00945, EC 2.1.2.1). Catalysed by glycine hydroxymethyltransferase: LZK98_04290.
- Prunasin => Mandelonitrile. Prunasin + H2O <=> Mandelonitrile + D-Glucose (R02558, EC 3.2.1.21). Catalysed by beta-glucosidase: LZK98_03830, LZK98_13855, LZK98_14205, LZK98_14710, LZK98_15060, LZK98_15065, LZK98_16945.
- Amygdalin => Prunasin. Prunasin + D-Glucose <=> Amygdalin + H2O (R02985, EC 3.2.1.21). Catalysed by beta-glucosidase: LZK98_03830, LZK98_13855, LZK98_14205, LZK98_14710, LZK98_15060, LZK98_15065, LZK98_16945.
- Lotaustralin => (2R)-2-Hydroxy-2-methylbutanenitrile. Lotaustralin + H2O <=> (2R)-2-Hydroxy-2-methylbutanenitrile + beta-D-Glucose (R10039, EC 3.2.1.21). Catalysed by beta-glucosidase: LZK98_03830, LZK98_13855, LZK98_14205, LZK98_14710, LZK98_15060, LZK98_15065, LZK98_16945.
- Linamarin => Acetone cyanohydrin. Linamarin + H2O <=> Acetone cyanohydrin + beta-D-Glucose (R10040, EC 3.2.1.21). Catalysed by beta-glucosidase: LZK98_03830, LZK98_13855, LZK98_14205, LZK98_14710, LZK98_15060, LZK98_15065, LZK98_16945.
